One subsystem of EMBL GEMs Filimonas lacunae DSM 21054, a genome-scale metabolic model of Filimonas lacunae DSM 21054: 7 reactions and 5 genes.
The model file names no subsystems; reactions are grouped by the subsystem or pathway that their identifiers have in BiGG, VMH, KEGG or MetaCyc, so a group may be only a fragment of its pathway.

reaction | equation | compartment | EC | gene rule | PMID
Nicotinate-mononucleotide adenylyltransferase | ATP + Deamino-NAD+ + L-Glutamine + H2O => AMP + L-Glutamate + H+ + NAD+ + Diphosphate | cytosol | 6.3.5.1 | WP_076377202.1 | -
Nicotinate D-ribonucleotide synthase (ATP) | ATP + Nicotinate D-ribonucleoside => ADP + H+ + Nicotinate D-ribonucleotide | cytosol | 2.7.1.173 | WP_076379583.1 | -
5'-nucleotidase | H2O + Nicotinate D-ribonucleotide => Phosphate + Nicotinate D-ribonucleoside | cytosol | 3.1.3.5 | WP_076379584.1 | -
Nicotinamide ribonucleotide phosphohydrolase | H2O + NMN => Phosphate + N Ribosylnicotinamide C11H15N2O5 | cytosol | 3.1.3.5 | WP_076379583.1 or WP_076379584.1 | -
Purine nucleoside phosphorylase | Phosphate + N Ribosylnicotinamide C11H15N2O5 <=> H+ + Nicotinamide + Alpha-D-Ribose 1-phosphate | cytosol | 2.4.2.1 | WP_076382490.1 | -
NMN synthetase | H+ + Nicotinamide + 5-Phospho-alpha-D-ribose 1-diphosphate => NMN + Diphosphate | cytosol | 2.4.2.12 | WP_076374682.1 | -
Nucleotide phosphatase | H+ + Nicotinate + Alpha-D-Ribose 1-phosphate => Phosphate + Nicotinate D-ribonucleoside | cytosol | 2.4.2.1 | WP_076382490.1 | -

Subsystem: NAD Metabolism